Organism: Capsella grandiflora
Source: CgrandifloraCyc enzyme list, placed on PMN pathways by enzyme name (computationally predicted pathway/genome database)

Reactions in order:
1. H2O + adenosine => D-ribofuranose + adenine (EC 3.2.2.7)
   enzyme: adenosine nucleosidase, encoded by Cagra.0263s0015, Cagra.0263s0016
2. adenine + 5-phospho-α-D-ribose 1-diphosphate => AMP + diphosphate (EC 2.4.2.7)
   enzyme: adenine phosphoribosyltransferase, encoded by Cagra.1725s0134, Cagra.0683s0005, Cagra.2761s0001, Cagra.10421s0006, Cagra.16111s0003

Genes (7): Cagra.0263s0015, Cagra.0263s0016, Cagra.1725s0134, Cagra.0683s0005, Cagra.2761s0001, Cagra.10421s0006, Cagra.16111s0003

Pathway name: adenine and adenosine salvage II

Identifier: PWY-6605
Synonyms: adenosine nucleosides salvage II
Pathway class: Adenine and Adenosine Salvage
Linked pathways: adenosine -> adenosine nucleotides degradation II
Evidence in the reference record: experimental

Summary (from the reference record of this pathway):
Adenosine nucleotides can be synthesized de novo. In that route AMP (AMP) is synthesized via inosine-5'-phosphate (IMP) and adenylo-succinate, which is converted to AMP by the action of adenylosuccinate lyase (see adenosine nucleotides de novo biosynthesis). Note that the free base adenine or the ribonucleoside adenosine are not produced via the de novo pathway. Many organisms can also recycle adenosine nucleotides by a combination of degradation and salvage pathways. The degradation pathways are responsible for the conversion of the nucleotides to the nucleoside (adenosine) and free base form (adenine), and further degradation to compounds that can be catabolized to basic building blocks (for example, see adenosine nucleotides degradation II). The pathway described here is found in both prokaryotic and eukaryotic organisms. In it the purine nucleoside is first hydrolyzed to ribose and an adenine base by nucleoside hydrolases. The bases are then converted to the mononucleotide form AMP by adenine-guanine phosphoribosyltransferase, which utilizes 5-phospho-α-D-ribose 1-diphosphate. The pathway has been described in both prokaryotes [PMID 4328693, 11027694] and green plants [PMID 861230, 12010467]. Other routes from adenosine to AMP are described in adenine and adenosine salvage I and adenine and adenosine salvage VI.
